Protein homeostasis > ubiquitin-proteasome system > ubiquitin-fold protein deconjugation > RUB deconjugation
Panicum hallii, MapMan bin assignment (PLAZA 5.0)

Identifier: 19.2.3.3
Parent bin: Protein homeostasis > ubiquitin-proteasome system > ubiquitin-fold protein deconjugation
Child terms with annotated genes: Protein homeostasis > ubiquitin-proteasome system > ubiquitin-fold protein deconjugation > RUB deconjugation > COP9 signalosome complex (8); Protein homeostasis > ubiquitin-proteasome system > ubiquitin-fold protein deconjugation > RUB deconjugation > deneddylase activities (7)

Protein homeostasis > ubiquitin-proteasome system > ubiquitin-fold protein deconjugation > RUB deconjugation > COP9 signalosome complex (8):
- Pahal.2G377100
- Pahal.5G410100
- Pahal.6G017500
- Pahal.6G251800
- Pahal.7G320000
- Pahal.9G567000
- Pahal.9G606400
- Pahal.9G631600

Protein homeostasis > ubiquitin-proteasome system > ubiquitin-fold protein deconjugation > RUB deconjugation > deneddylase activities (7):
- Pahal.6G306200
- Pahal.1G452800
- Pahal.7G241100
- Pahal.7G329700
- Pahal.6G272100
- Pahal.5G093100
- Pahal.1G331800
